EMBL GEMs Sphingobium yanoikuyae ATCC 51230: Nucleotide Salvage Pathway
Organism: Sphingobium yanoikuyae ATCC 51230
81 reactions and 51 genes.
The model file names no subsystems; reactions are grouped by the subsystem or pathway that their identifiers have in BiGG, VMH, KEGG or MetaCyc, so a group may be only a fragment of its pathway.

1. Adenylate kinase (ADK1), EC 2.7.4.3
   AMP + ATP <=> 2 ADP  (cytosol)
   Genes: A6768_RS18715

2. Adentylate kinase (GTP) (ADK3), EC 2.7.4.4
   AMP + GTP <=> ADP + GDP  (cytosol)
   Genes: A6768_RS18715

3. Adenylate cyclase (ADNCYC), EC 4.6.1.1
   ATP => CAMP + Diphosphate  (cytosol)

4. 3',5'-cyclic-nucleotide phosphodiesterase (PDE1), EC 3.1.4.53
   CAMP + H2O => AMP + H+  (cytosol)
   Genes: WP_004212730.1 or WP_037490180.1 or WP_051156893.1

5. ADPribose diphosphatase (ADPRDP), EC 3.6.1.13
   ADPribose + H2O => AMP + 2 H+ + Alpha-D-Ribose 5-phosphate  (cytosol)
   Genes: WP_004210069.1 or WP_004210408.1 or WP_004213298.1

6. AMP nucleosidase (AMPN), EC 3.2.2.4
   AMP + H2O => Adenine + Alpha-D-Ribose 5-phosphate  (cytosol)
   Genes: WP_004207180.1

7. Adenine deaminase (ADD), EC 3.5.4.2
   Adenine + H+ + H2O => Hypoxanthine + Ammonium  (cytosol)
   Genes: WP_004208415.1 or WP_004212477.1

8. Hypoxanthine dehydrogenase (HXAND), EC 1.17.1.4
   H2O + Hypoxanthine + Nicotinamide adenine dinucleotide => H+ + Nicotinamide adenine dinucleotide - reduced + Xanthine  (cytosol)
   Genes: WP_004210016.1 or WP_004210954.1 or WP_004212053.1

9. Purine-nucleoside phosphorylase (Xanthosine) (PUNP7), EC 2.4.2.1
   Phosphate + Xanthosine <=> Alpha-D-Ribose 1-phosphate + Xanthine  (cytosol)

10. Purine-nucleoside phosphorylase (Guanosine) (PUNP3), EC 2.4.2.15
   Guanosine + Phosphate <=> Guanine + Alpha-D-Ribose 1-phosphate  (cytosol)

11. Guanine phosphoribosyltransferase (GUAPRT), EC 2.4.2.8
   Guanine + 5-Phospho-alpha-D-ribose 1-diphosphate => GMP + Diphosphate  (cytosol)
   Genes: WP_004207886.1 or WP_004208158.1

12. Guanylate kinase (GMP:ATP) (GK1), EC 2.7.4.8
   ATP + GMP <=> ADP + GDP  (cytosol)
   Genes: gmk

13. 5'-nucleotidase (GMP) (NTD9), EC 3.1.3.5
   GMP + H2O => Guanosine + Phosphate  (cytosol)
   Genes: WP_004211396.1 or WP_004213301.1

14. Purine-nucleoside phosphorylase (Inosine) (PUNP5), EC 2.4.2.15
   Inosine + Phosphate <=> Hypoxanthine + Alpha-D-Ribose 1-phosphate  (cytosol)

15. Hypoxanthine phosphoribosyltransferase (Hypoxanthine) (HXPRT), EC 2.4.2.8
   Hypoxanthine + 5-Phospho-alpha-D-ribose 1-diphosphate => IMP + Diphosphate  (cytosol)
   Genes: WP_004207886.1

16. 5'-nucleotidase (IMP) (NTD11), EC 3.1.3.5
   H2O + IMP => Inosine + Phosphate  (cytosol)
   Genes: WP_004211396.1 or WP_004213301.1

17. Purine-nucleoside phosphorylase (Deoxyinosine) (PUNP6), EC 2.4.2.4
   Deoxyinosine + Phosphate <=> 2-Deoxy-D-ribose 1-phosphate + Hypoxanthine  (cytosol)

18. Deoxyuridine phosphorylase (DURIPP), EC 2.4.2.4
   Deoxyuridine + Phosphate <=> 2-Deoxy-D-ribose 1-phosphate + Uracil  (cytosol)
   Genes: WP_004212749.1

19. Thymidine phosphorylase (TMDPP), EC 2.4.2.4
   Phosphate + Thymidine <=> 2-Deoxy-D-ribose 1-phosphate + Thymine  (cytosol)
   Genes: WP_004212749.1

20. Xanthine dehydrogenase (XAND), EC 1.17.1.4
   H2O + Nicotinamide adenine dinucleotide + Xanthine => H+ + Nicotinamide adenine dinucleotide - reduced + Urate  (cytosol)
   Genes: WP_004210016.1 or WP_004210954.1 or WP_004212053.1

21. Xanthine phosphoribosyltransferase (XPPT), EC 2.4.2.8
   5-Phospho-alpha-D-ribose 1-diphosphate + Xanthine => Diphosphate + Xanthosine 5'-phosphate  (cytosol)
   Genes: WP_004207886.1

22. 5'-nucleotidase (XMP) (NTD10), EC 3.1.3.5
   H2O + Xanthosine 5'-phosphate => Phosphate + Xanthosine  (cytosol)
   Genes: WP_004211396.1 or WP_004213301.1

23. Adenine phosphoribosyltransferase (ADPT), EC 2.4.2.8
   Adenine + 5-Phospho-alpha-D-ribose 1-diphosphate => AMP + Diphosphate  (cytosol)
   Genes: WP_004208158.1

24. ATP amine hydrolysis (spontaneous) (ATPHs), EC 3.5.4.18
   ATP + H+ + H2O => ITP + Ammonium  (cytosol)
   Genes: none (spontaneous)

25. Adentylate kinase (ITP) (ADK4)
   AMP + ITP <=> ADP + IDP  (cytosol)
   Genes: A6768_RS18715

26. Nucleoside triphosphate pyrophosphorylase (itp) (NTPP9), EC 3.6.1.8
   H2O + ITP => H+ + IMP + Diphosphate  (cytosol)
   Genes: WP_004210934.1

27. Cytosine deaminase (CSND), EC 3.5.4.1
   Cytosine + H+ + H2O => Ammonium + Uracil  (cytosol)
   Genes: WP_004210482.1

28. Cytidylate kinase (CMP) (CYTK1), EC 2.7.4.25
   ATP + CMP <=> ADP + CDP  (cytosol)
   Genes: WP_004207673.1 or pyrH

29. Nucleoside-diphosphate kinase (ATP:CDP) (NDPK3), EC 2.7.4.6
   ATP + CDP <=> ADP + CTP  (cytosol)
   Genes: ndk

30. Nucleoside triphosphate pyrophosphorylase (ctp) (NTPP4), EC 3.6.1.8
   CTP + H2O => CMP + H+ + Diphosphate  (cytosol)
   Genes: WP_004211203.1 or WP_004212593.1

31. Ribonucleoside-diphosphate reductase (CDP) (RNDR3), EC 1.17.4.1
   CDP + Reduced thioredoxin => DCDP + H2O + Oxidized thioredoxin  (cytosol)
   Genes: WP_004207167.1

32. Cytidylate kinase (dCMP) (CYTK2), EC 2.7.4.25
   ATP + DCMP <=> ADP + DCDP  (cytosol)
   Genes: WP_004207673.1 or pyrH

33. Nucleoside-diphosphate kinase (ATP:dCDP) (NDPK7), EC 2.7.4.6
   ATP + DCDP <=> ADP + DCTP  (cytosol)
   Genes: ndk

34. DCTP deaminase (DCTPD), EC 3.5.4.13
   DCTP + H+ + H2O => DUTP + Ammonium  (cytosol)
   Genes: dcd

35. DUTP diphosphatase (DUTPDP), EC 3.6.1.23
   DUTP + H2O => DUMP + H+ + Diphosphate  (cytosol)
   Genes: dut

36. 5'-nucleotidase (dUMP) (NTD1), EC 3.1.3.89
   DUMP + H2O => Deoxyuridine + Phosphate  (cytosol)
   Genes: WP_004211396.1 or WP_004213301.1

37. Deoxyuridine kinase (ATP:Deoxyuridine) (DURIK1), EC 2.7.1.21
   ATP + Deoxyuridine => ADP + DUMP + H+  (cytosol)
   Genes: A6768_RS02940

38. Thymidylate synthase (TMDS), EC 2.1.1.45
   DUMP + 5,10-Methylenetetrahydrofolate => 7,8-Dihydrofolate + DTMP  (cytosol)
   Genes: WP_017502205.1

39. DTMP kinase (DTMPK), EC 2.7.4.9
   ATP + DTMP <=> ADP + DTDP  (cytosol)
   Genes: WP_004207131.1

40. Nucleoside-diphosphate kinase (ATP:dTDP) (NDPK4), EC 2.7.4.6
   ATP + DTDP <=> ADP + DTTP  (cytosol)
   Genes: ndk

41. Nucleoside triphosphate pyrophosphorylase (dttp) (NTPP7), EC 3.6.1.19
   DTTP + H2O => DTMP + H+ + Diphosphate  (cytosol)
   Genes: WP_004212593.1

42. 5'-nucleotidase (dTMP) (NTD5), EC 3.1.3.89
   DTMP + H2O => Phosphate + Thymidine  (cytosol)
   Genes: WP_004211396.1 or WP_004213301.1

43. Thymidine kinase (ATP:thymidine) (TMDK1), EC 2.7.1.21
   ATP + Thymidine => ADP + DTMP + H+  (cytosol)
   Genes: A6768_RS02940

44. Uridylate kinase (dUMP) (URIDK2r), EC 2.7.4.9
   ATP + DUMP <=> ADP + DUDP  (cytosol)
   Genes: WP_004207131.1 or pyrH

45. Nucleoside-diphosphate kinase (ATP:dUDP) (NDPK6), EC 2.7.4.6
   ATP + DUDP <=> ADP + DUTP  (cytosol)
   Genes: ndk

46. Nucleoside triphosphate pyrophosphorylase (dctp) (NTPP3), EC 3.6.1.65
   DCTP + H2O => DCMP + H+ + Diphosphate  (cytosol)
   Genes: WP_004211203.1 or WP_004212593.1

47. 5'-nucleotidase (dCMP) (NTD3), EC 3.1.3.89
   DCMP + H2O => Deoxycytidine + Phosphate  (cytosol)
   Genes: WP_004211396.1 or WP_004213301.1

48. Deoxycytidine deaminase (DCYTD), EC 3.5.4.5
   Deoxycytidine + H+ + H2O => Deoxyuridine + Ammonium  (cytosol)

49. Diguanylate cyclase (DGUNC)
   2 GTP => 2 Diphosphate + Cyclic diguanosine monophosphate  (cytosol)
   Genes: WP_004207069.1 or WP_004207181.1 or WP_004208086.1 or A6768_RS16900 or WP_004209411.1 or WP_004209884.1 or WP_004209980.1 or A6768_RS25185 or WP_004210773.1 or WP_004210782.1 or WP_004211994.1 or WP_037490941.1 or WP_037491098.1 or WP_051156893.1

50. GTP amine hydrolysis (spontaneous) (GTPHs)
   GTP + H+ + H2O => Ammonium + XTP  (cytosol)
   Genes: none (spontaneous)

51. Nucleoside triphosphate pyrophosphorylase (xtp) (NTPP11), EC 3.6.1.66
   H2O + XTP => H+ + Diphosphate + Xanthosine 5'-phosphate  (cytosol)
   Genes: WP_004210934.1

52. Linear diguanylate phosphodiesterase (LDGUNPD)
   H2O + 5-Phosphoguanylyl(3->5)guanosine => 2 GMP + H+  (cytosol)

53. Nucleoside-diphosphate kinase (ATP:GDP) (NDPK1), EC 2.7.4.6
   ATP + GDP <=> ADP + GTP  (cytosol)
   Genes: ndk

54. Nucleoside-diphosphate kinase (ATP:UDP) (NDPK2), EC 2.7.4.6
   ATP + UDP <=> ADP + UTP  (cytosol)
   Genes: ndk

55. Nucleoside triphosphate pyrophosphorylase (utp) (NTPP8), EC 3.6.1.8
   H2O + UTP => H+ + Diphosphate + UMP  (cytosol)
   Genes: WP_004212593.1

56. 5'-nucleotidase (UMP) (NTD2), EC 3.1.3.5
   H2O + UMP => Phosphate + Uridine  (cytosol)
   Genes: WP_004211396.1 or WP_004213301.1

57. UMP kinase (UMPK), EC 2.7.4.4
   ATP + UMP <=> ADP + UDP  (cytosol)
   Genes: WP_004207673.1 or pyrH

58. Nicotinate-nucleotide adenylyltransferase (NNATr), EC 2.7.7.18
   ATP + H+ + Nicotinate D-ribonucleotide <=> Deamino-NAD+ + Diphosphate  (cytosol)
   Genes: WP_037490839.1

59. 5'-nucleotidase (CMP) (NTD4), EC 3.1.3.91
   CMP + H2O => Cytidine + Phosphate  (cytosol)
   Genes: WP_004211396.1 or WP_004213301.1

60. Cytidine deaminase (CYTD), EC 3.5.4.5
   Cytidine + H+ + H2O => Ammonium + Uridine  (cytosol)
   Genes: WP_004212214.1

61. 5'-nucleotidase (AMP) (NTD7), EC 3.1.3.5
   AMP + H2O => Adenosine + Phosphate  (cytosol)
   Genes: WP_004211396.1 or WP_004213301.1

62. Adenosine deaminase (ADA), EC 3.5.4.4
   Adenosine + H+ + H2O => Inosine + Ammonium  (cytosol)
   Genes: WP_004212008.1

63. Adenosine kinase (ADNK1), EC 2.7.1.74
   Adenosine + ATP => ADP + AMP + H+  (cytosol)
   Genes: A6768_RS18715 or WP_004208887.1

64. Nucleoside triphosphate pyrophosphorylase (gtp) (NTPP2), EC 3.6.1.8
   GTP + H2O => GMP + H+ + Diphosphate  (cytosol)
   Genes: WP_004212593.1

65. Nucleoside triphosphate pyrophosphorylase (atp) (NTPP6), EC 3.6.1.8
   ATP + H2O => AMP + H+ + Diphosphate  (cytosol)
   Genes: WP_004212593.1

66. Ribonucleoside-diphosphate reductase (ADP) (RNDR1), EC 1.17.4.1
   ADP + Reduced thioredoxin => DADP + H2O + Oxidized thioredoxin  (cytosol)
   Genes: WP_004207167.1

67. Deoxyadenylate kinase (DADK), EC 2.7.4.3
   ATP + DAMP <=> ADP + DADP  (cytosol)
   Genes: WP_004207341.1 or A6768_RS18715

68. Nucleoside-diphosphate kinase (ATP:dADP) (NDPK8), EC 2.7.4.6
   ATP + DADP <=> ADP + DATP  (cytosol)
   Genes: ndk

69. DATP amine hydrolysis (spontaneous) (DATPHs)
   DATP + H+ + H2O => DITP + Ammonium  (cytosol)
   Genes: none (spontaneous)

70. Nucleoside triphosphate pyrophosphorylase (ditp) (NTPP10), EC 3.6.1.66
   DITP + H2O => DIMP + H+ + Diphosphate  (cytosol)
   Genes: WP_004210934.1

71. 5'-nucleotidase (dIMP) (NTD12)
   DIMP + H2O => Deoxyinosine + Phosphate  (cytosol)
   Genes: WP_004211396.1 or WP_004213301.1

72. Nucleoside triphosphate pyrophosphorylase (datp) (NTPP5), EC 3.6.1.19
   DATP + H2O => DAMP + H+ + Diphosphate  (cytosol)
   Genes: WP_004212593.1

73. 5'-nucleotidase (dAMP) (NTD6), EC 3.1.3.89
   DAMP + H2O => Deoxyadenosine + Phosphate  (cytosol)
   Genes: WP_004211396.1 or WP_004213301.1

74. Deoxyadenosine deaminase (DADA), EC 3.5.4.4
   Deoxyadenosine + H+ + H2O => Deoxyinosine + Ammonium  (cytosol)
   Genes: WP_004212008.1

75. Ribonucleoside-diphosphate reductase (GDP) (RNDR2), EC 1.17.4.1
   GDP + Reduced thioredoxin => DGDP + H2O + Oxidized thioredoxin  (cytosol)
   Genes: WP_004207167.1

76. Deoxyguanylate kinase (dGMP:ATP) (DGK1), EC 2.7.4.8
   ATP + DGMP <=> ADP + DGDP  (cytosol)
   Genes: gmk

77. Nucleoside-diphosphate kinase (ATP:dGDP) (NDPK5), EC 2.7.4.6
   ATP + DGDP <=> ADP + DGTP  (cytosol)
   Genes: ndk

78. Nucleoside triphosphate pyrophosphorylase (dgtp) (NTPP1), EC 3.6.1.19
   DGTP + H2O => DGMP + H+ + Diphosphate  (cytosol)
   Genes: WP_004212593.1

79. 5'-nucleotidase (dGMP) (NTD8), EC 3.1.3.89
   DGMP + H2O => Deoxyguanosine + Phosphate  (cytosol)
   Genes: WP_004211396.1 or WP_004213301.1

80. Nucleoside triphosphate tripolyhydrolase (NTPTP1), EC 3.1.5.1
   DGTP + H2O => Deoxyguanosine + Inorganic triphosphate  (cytosol)
   Genes: WP_004207949.1

81. Ribonucleoside-diphosphate reductase (UDP) (RNDR4), EC 1.17.4.1
   Reduced thioredoxin + UDP => DUDP + H2O + Oxidized thioredoxin  (cytosol)
   Genes: WP_004207167.1

Genes: WP_004212008.1, WP_004208415.1, WP_004212477.1, A6768_RS18715, WP_004208887.1, WP_004210069.1, WP_004210408.1, WP_004213298.1, WP_004208158.1, WP_004207180.1, WP_004210482.1, WP_004212214.1, WP_004207673.1, pyrH, WP_004207341.1, dcd, gmk, WP_004207069.1, WP_004207181.1, WP_004208086.1, A6768_RS16900, WP_004209411.1, WP_004209884.1, WP_004209980.1, A6768_RS25185, WP_004210773.1, WP_004210782.1, WP_004211994.1, WP_037490941.1, WP_037491098.1, WP_051156893.1, WP_004207131.1, A6768_RS02940, WP_004212749.1, dut, WP_004207886.1, WP_004210016.1, WP_004210954.1, WP_004212053.1, ndk, WP_037490839.1, WP_004211396.1, WP_004213301.1, WP_004212593.1, WP_004210934.1, WP_004211203.1, WP_004207949.1, WP_004212730.1, WP_037490180.1, WP_004207167.1, WP_017502205.1